Two-component system - Rhodoferax koreensis
KEGG pathway rhy02020
Organism: Rhodoferax koreensis (Prokaryotes > Bacteria > Betaproteobacteria > Rhodoferax)
Genes are placed on KEGG's reference pathway by orthology. The organism may not use every step.
Class: Environmental Information Processing > Signal transduction

## Interactions and regulation (reference wiring, genes placed by orthology)
- Key: -> activation, -| inhibition, => induced expression, =| repressed expression, --- binding, -+- dissociation, ..> indirect effect, -/- lost interaction, ... state change.
- Orthophosphate is linked to RD110_15335 [phoR] (relation type not given)
- RD110_15335 [phoR] -> RD110_15340 [phoB] (phosphorylation)
- Copper is linked to RD110_01105 [cusS]/RD110_25905 [cusS] (relation type not given)
- RD110_01105 [cusS]/RD110_25905 [cusS] -> RD110_01100 [cusR]/RD110_25910 [cusR] (phosphorylation)
- RD110_01100 [cusR]/RD110_25910 [cusR] => RD110_01025 [cusC]; RD110_01020 [cusB]; RD110_01015 [cusA]
- Potassium cation -> RD110_02585 [kdpD]
- RD110_02585 [kdpD] -> RD110_02580 [kdpE] (phosphorylation)
- RD110_02580 [kdpE] => RD110_02600 [kdpB]
- RD110_05505 [tctE] group (RD110_05505 [tctE], RD110_11595 [tctE], RD110_12545 [tctE], RD110_22175 [tctE]) -> RD110_05510 [tctD] group (RD110_05510 [tctD], RD110_11600 [tctD], RD110_12550 [tctD], RD110_22170 [tctD]) (phosphorylation)
- RD110_05510 [tctD] group => RD110_11615 [tctA]/RD110_12520 [tctA]/RD110_17660 [tctA]; RD110_11610 [tctB]/RD110_17665 [tctB]; RD110_09815 [tctC] group (RD110_09815 [tctC], RD110_11605 [tctC], RD110_11785 [tctC], RD110_12015 [tctC], RD110_22180 [tctC])
- Nitrogen is linked to RD110_19450 [glnL] and RD110_03680 [ntrY] (relation type not given)
- RD110_03680 [ntrY] -> RD110_03675 [ntrX] (phosphorylation)
- RD110_19450 [glnL] -> RD110_19445 [glnG] (phosphorylation)
- RD110_19445 [glnG] => RD110_19460 [glnA]
- RD110_22960 [pilS] -> RD110_22965 [pilR] (phosphorylation)
- RD110_22965 [pilR] => RD110_26355 [pilA]
- RD110_22905 [glrK] -> RD110_22915 [glrR] (phosphorylation)
- the complex of RD110_05960 [pilJ] + RD110_05965 [chpA] + RD110_05955 [pilI] -> RD110_05945 [pilG]; RD110_05950 [pilH] (phosphorylation)
- the complex of RD110_05130 [cheA] + RD110_08605 [aer] group (RD110_08605 [aer], RD110_17815 [aer], RD110_12710 [tsr], RD110_02230 [mcp], RD110_03885 [mcp], RD110_04705 [mcp], RD110_10320 [mcp], RD110_10740 [mcp], RD110_14260 [mcp], RD110_17760 [mcp], RD110_20110 [mcp], RD110_22290 [mcp], RD110_22295 [mcp], RD110_24000 [mcp], RD110_24265 [mcp], RD110_24985 [mcp], RD110_26600 [mcp]) + RD110_05135 [cheW]/RD110_20105 [cheW] -> RD110_04915 [cheY]/RD110_05125 [cheY]/RD110_13500 [cheY]; RD110_05150 [cheB]/RD110_12505 [cheB]; RD110_03890 [cheV] (phosphorylation)
- RD110_05150 [cheB]/RD110_12505 [cheB] -| RD110_08605 [aer] group (demethylation)
- RD110_05140 [cheR]/RD110_12500 [cheR] -> RD110_08605 [aer] group (methylation)
- Succinate/Fumarate is linked to RD110_26175 [dctS] (relation type not given)
- RD110_26175 [dctS] -> RD110_26170 [dctR] (phosphorylation)
- RD110_26170 [dctR] => RD110_00350 [dctP] group (RD110_00350 [dctP], RD110_03965 [dctP], RD110_05880 [dctP], RD110_11810 [dctP], RD110_11825 [dctP], RD110_12430 [dctP], RD110_19925 [dctP], RD110_20570 [dctP], RD110_20885 [dctP], RD110_22440 [dctP], RD110_22680 [dctP], RD110_24810 [dctP]); RD110_03975 [dctQ] group (RD110_03975 [dctQ], RD110_05875 [dctQ], RD110_11805 [dctQ], RD110_11830 [dctQ], RD110_12425 [dctQ], RD110_19915 [dctQ], RD110_20575 [dctQ], RD110_20890 [dctQ], RD110_22430 [dctQ], RD110_22675 [dctQ], RD110_24815 [dctQ], RD110_00355 [dctQM]); RD110_03970 [dctM] group (RD110_03970 [dctM], RD110_05870 [dctM], RD110_11800 [dctM], RD110_11835 [dctM], RD110_12420 [dctM], RD110_19920 [dctM], RD110_20580 [dctM], RD110_20895 [dctM], RD110_22435 [dctM], RD110_22670 [dctM], RD110_24820 [dctM], RD110_00355 [dctQM])
- RD110_17790 [algZ] -> RD110_17785 [algR] (phosphorylation)
- RD110_24590 [regB] -> RD110_24585 [regA] (phosphorylation)
- RD110_24585 [regA] => RD110_02765 [CYC]/RD110_07705 [CYC]/RD110_11130 [CYC]; RD110_06770 [UQCRFS1]; RD110_06775 [CYTB]; RD110_06780 [CYC1]; RD110_08775 [ccoN]; RD110_08780 [ccoO]; RD110_08785 [ccoQ]; RD110_08790 [ccoP]; RD110_17845 [cydA]; RD110_17840 [cydB]; RD110_17835 [cydX]
- 3-Hydroxy-palmitic acid methyl ester is linked to RD110_25430 [phcS] (relation type not given)
- RD110_25430 [phcS] -> RD110_25435 [phcR] (phosphorylation)
- RD110_04875 [flgM] -| fliA

## Genes
- RD110_08775: cytochrome-c oxidase, cbb3-type subunit I [K00404; EC 7.1.1.9]
- RD110_08780: cytochrome-c oxidase, cbb3-type subunit II [K00405]
- RD110_08790: cytochrome-c oxidase, cbb3-type subunit III [K00406]
- RD110_08785: cbb3-type cytochrome C oxidase subunit 3 [K00407]
- RD110_06770: ubiquinol-cytochrome c reductase iron-sulfur subunit [K00411; EC 7.1.1.8]
- RD110_06775: cytochrome b [K00412]
- RD110_06780: cytochrome c1 [K00413]
- RD110_17835: cyd operon protein YbgT [K00424; EC 7.1.1.7]
- RD110_17845: cytochrome d terminal oxidase subunit 1 [K00425; EC 7.1.1.7]
- RD110_17840: cytochrome d ubiquinol oxidase subunit II [K00426; EC 7.1.1.7]
- RD110_05140: chemotaxis protein CheR [K00575; EC 2.1.1.80]
- RD110_12500: chemotaxis protein CheR [K00575; EC 2.1.1.80]
- RD110_06375: acetyl-CoA acetyltransferase [K00626; EC 2.3.1.9]
- RD110_12360: acetyl-CoA acetyltransferase [K00626; EC 2.3.1.9]
- RD110_14110: acetyl-CoA acetyltransferase [K00626; EC 2.3.1.9]
- RD110_23215: acetyl-CoA acetyltransferase [K00626; EC 2.3.1.9]
- RD110_26275: acetyl-CoA acetyltransferase [K00626; EC 2.3.1.9]
- RD110_26295: acetyl-CoA acetyltransferase [K00626; EC 2.3.1.9]
- RD110_26305: acetyl-CoA acetyltransferase [K00626; EC 2.3.1.9]
- RD110_13035: [protein-PII] uridylyltransferase [K00990; EC 2.7.7.59]
- RD110_12885: glutaminase [K01425; EC 3.5.1.2]
- RD110_02600: potassium-transporting ATPase subunit B [K01547; EC 7.2.2.6]
- RD110_07210: CoA ester lyase [K01644; EC 4.1.3.34]
- RD110_23565: CoA ester lyase [K01644; EC 4.1.3.34]
- RD110_04335: UDP-N-acetylglucosamine 2-epimerase (non-hydrolyzing) [K01791; EC 5.1.3.14]
- RD110_08220: UDP-N-acetylglucosamine 2-epimerase (non-hydrolyzing) [K01791; EC 5.1.3.14]
- RD110_21635: UDP-N-acetylglucosamine 2-epimerase (non-hydrolyzing) [K01791; EC 5.1.3.14]
- RD110_19460: type I glutamate--ammonia ligase [K01915; EC 6.3.1.2]
- RD110_10130: polysaccharide export protein EpsE [K01991]
- RD110_21660: sugar ABC transporter substrate-binding protein [K01991]
- RD110_15365: phosphate ABC transporter substrate-binding protein PstS [K02040]
- RD110_23450: heme A synthase [K02259; EC 1.17.99.9]
- RD110_04875: flagellar biosynthesis anti-sigma factor FlgM [K02398]
- RD110_08370: transcriptional regulator FlhC [K02402]
- RD110_08365: flagellar transcriptional regulator FlhD [K02403]
- RD110_08375: flagellar transcriptional regulator FlhD [K02403]
- fliA (RD110_04885): RNA polymerase sigma factor FliA [K02405]
- RD110_05015: flagellin [K02406]
- RD110_05020: flagellin [K02406]
- RD110_04925: flagellar motor stator protein MotA [K02556]
- RD110_26355: hypothetical protein [K02650]
- RD110_05945: two-component system response regulator [K02657]
- RD110_05950: two-component system response regulator [K02658]
- RD110_05955: chemotaxis protein CheW [K02659]
- RD110_05960: chemotaxis protein [K02660]
- RD110_22965: sigma-54-dependent Fis family transcriptional regulator [K02667]
- RD110_22960: PAS domain-containing sensor histidine kinase [K02668; EC 2.7.13.3]
- RD110_02230: hypothetical protein [K03406]
- RD110_03885: methyl-accepting chemotaxis protein [K03406]
- RD110_04705: hypothetical protein [K03406]
- RD110_10320: methyl-accepting chemotaxis protein [K03406]
- RD110_10740: methyl-accepting chemotaxis protein [K03406]
- RD110_14260: hypothetical protein [K03406]
- RD110_17760: methyl-accepting chemotaxis protein [K03406]
- RD110_20110: hypothetical protein [K03406]
- RD110_22290: histidine kinase [K03406]
- RD110_22295: methyl-accepting chemotaxis protein [K03406]
- RD110_24000: chemotaxis protein [K03406]
- RD110_24265: hypothetical protein [K03406]
- RD110_24985: methyl-accepting chemotaxis protein [K03406]
- RD110_26600: methyl-accepting chemotaxis protein [K03406]
- RD110_05130: chemotaxis protein CheA [K03407; EC 2.7.13.3]
- RD110_05135: chemotaxis protein CheW [K03408]
- RD110_20105: chemotaxis protein CheW [K03408]
- RD110_05150: chemotaxis response regulator protein-glutamate methylesterase [K03412; EC 3.1.1.61, 3.5.1.44]
- RD110_12505: chemotaxis protein CheB [K03412; EC 3.1.1.61, 3.5.1.44]
- RD110_04915: two-component system response regulator [K03413]
- RD110_05125: response regulator [K03413]
- RD110_13500: response regulator [K03413]
- RD110_03890: chemotaxis protein CheV [K03415]
- RD110_08605: chemotaxis protein [K03776]
- RD110_17815: hypothetical protein [K03776]
- RD110_06990: serine peptidase [K04771; EC 3.4.21.107]
- RD110_08725: hypothetical protein [K04771; EC 3.4.21.107]
- RD110_19545: peptidase [K04771; EC 3.4.21.107]
- RD110_21740: trypsin [K04771; EC 3.4.21.107]
- RD110_23305: L-asparaginase [K05597; EC 3.5.1.38]
- RD110_12710: hypothetical protein [K05874]
- RD110_05965: hybrid sensor histidine kinase/response regulator [K06596]
- RD110_16690: hydroxyisourate hydrolase [K07127; EC 3.5.2.17]
- RD110_14620: hypothetical protein [K07346]
- RD110_14625: hypothetical protein [K07347]
- RD110_15335: phosphate regulon sensor histidine kinase PhoR [K07636; EC 2.7.13.3]
- RD110_01105: heavy metal sensor signal transduction histidine kinase [K07644; EC 2.7.13.3]
- RD110_25905: two-component sensor histidine kinase [K07644; EC 2.7.13.3]
- RD110_02585: two-component system sensor histidine kinase KdbD [K07646; EC 2.7.13.3]
- RD110_05505: hypothetical protein [K07649; EC 2.7.13.3]
- RD110_11595: sensor histidine kinase [K07649; EC 2.7.13.3]
- RD110_12545: histidine kinase [K07649; EC 2.7.13.3]
- RD110_22175: histidine kinase [K07649; EC 2.7.13.3]
- RD110_15340: phosphate regulon transcriptional regulatory protein PhoB [K07657]
- RD110_08395: hypothetical protein [K07659]
- RD110_11965: two-component system response regulator OmpR [K07659]
- RD110_01100: DNA-binding response regulator [K07665]
- RD110_25910: DNA-binding response regulator [K07665]
- RD110_02580: two-component system response regulator KdpE [K07667]
- RD110_11740: DNA-binding response regulator [K07684]
- RD110_05110: DNA-binding response regulator [K07689]
- RD110_08615: DNA-binding response regulator [K07689]
- RD110_16255: DNA-binding response regulator [K07689]
- RD110_19450: PAS domain-containing sensor histidine kinase [K07708; EC 2.7.13.3]
- RD110_22905: two-component sensor histidine kinase [K07711; EC 2.7.13.3]
- RD110_19445: nitrogen regulation protein NR(I) [K07712]
- RD110_22915: two-component system response regulator GlrR [K07715]
- RD110_05510: DNA-binding response regulator [K07774]
- RD110_11600: two-component system response regulator [K07774]
- RD110_12550: DNA-binding response regulator [K07774]
- RD110_22170: DNA-binding response regulator [K07774]
- RD110_01015: cation transporter [K07787]
- RD110_06440: multidrug transporter subunit MdtB [K07788]
- RD110_25915: acriflavine resistance protein B [K07788]
- RD110_06435: multidrug transporter subunit MdtC [K07789]
- RD110_11615: tripartite tricarboxylate transporter TctA [K07793]
- RD110_12520: hypothetical protein [K07793]
- RD110_17660: hypothetical protein [K07793]
- RD110_11610: tripartite tricarboxylate transporter TctB [K07794]
- RD110_17665: hypothetical protein [K07794]
- RD110_09815: ABC transporter substrate-binding protein [K07795]
- RD110_11605: C4-dicarboxylate ABC transporter substrate-binding protein [K07795]
- RD110_11785: ABC transporter substrate-binding protein [K07795]
- RD110_12015: ABC transporter substrate-binding protein [K07795]
- RD110_22180: hypothetical protein [K07795]
- RD110_01025: transporter [K07796]
- RD110_01020: efflux transporter periplasmic adaptor subunit [K07798]
- RD110_06445: multidrug transporter subunit MdtA [K07799]
- RD110_25920: efflux transporter periplasmic adaptor subunit [K07799]
- RD110_17790: sensor histidine kinase [K08082; EC 2.7.13.3]
- RD110_17785: DNA-binding response regulator [K08083]
- RD110_00885: D-alanyl-D-alanine dipeptidase [K08641; EC 3.4.13.22]
- RD110_02765: cytochrome c family protein [K08738]
- RD110_07705: cytochrome C [K08738]
- RD110_11130: cytochrome C' [K08738]
- RD110_03940: amino acid ABC transporter substrate-binding protein [K10001]
- RD110_20380: amino acid ABC transporter substrate-binding protein [K10001]
- RD110_03950: amino acid ABC transporter permease [K10002]
- RD110_03945: glutamate ABC transporter permease [K10003]
- RD110_03955: amino acid ABC transporter ATP-binding protein [K10004; EC 7.4.2.1]
- RD110_26035: fatty acid desaturase [K10255; EC 1.14.19.23, 1.14.19.45]
- RD110_16075: Crp/Fnr family transcriptional regulator [K10914]
- RD110_20930: hypothetical protein [K10914]
- RD110_16235: C4-dicarboxylate transporter DctA [K11103]
- RD110_23555: dicarboxylate/amino acid:cation symporter [K11103]
- RD110_22595: histidine kinase [K11354; EC 2.7.13.3]
- RD110_00350: C4-dicarboxylate ABC transporter substrate-binding protein [K11688]
- RD110_03965: C4-dicarboxylate ABC transporter [K11688]
- RD110_05880: C4-dicarboxylate ABC transporter substrate-binding protein [K11688]
- RD110_11810: C4-dicarboxylate ABC transporter [K11688]
- RD110_11825: C4-dicarboxylate ABC transporter [K11688]
- RD110_12430: C4-dicarboxylate ABC transporter substrate-binding protein [K11688]
- RD110_19925: ABC transporter substrate-binding protein [K11688]
- RD110_20570: hypothetical protein [K11688]
- RD110_20885: ABC transporter substrate-binding protein [K11688]
- RD110_22440: ABC transporter substrate-binding protein [K11688]
- RD110_22680: C4-dicarboxylate ABC transporter [K11688]
- RD110_24810: TRAP dicarboxylate transporter subunit DctP [K11688]
- RD110_03975: TRAP transporter small permease protein [K11689]
- RD110_05875: TRAP transporter small permease protein [K11689]
- RD110_11805: C4-dicarboxylate ABC transporter permease [K11689]
- RD110_11830: C4-dicarboxylate ABC transporter permease [K11689]
- RD110_12425: TRAP transporter small permease protein [K11689]
- RD110_19915: C4-dicarboxylate ABC transporter substrate-binding protein [K11689]
- RD110_20575: hypothetical protein [K11689]
- RD110_20890: hypothetical protein [K11689]
- RD110_22430: TRAP transporter small permease protein [K11689]
- RD110_22675: C4-dicarboxylate ABC transporter [K11689]
- RD110_24815: hypothetical protein [K11689]
- RD110_03970: C4-dicarboxylate ABC transporter [K11690]
- RD110_05870: C4-dicarboxylate ABC transporter permease [K11690]
- RD110_11800: hypothetical protein [K11690]
- RD110_11835: hypothetical protein [K11690]
- RD110_12420: C4-dicarboxylate ABC transporter permease [K11690]
- RD110_19920: C4-dicarboxylate ABC transporter [K11690]
- RD110_20580: hypothetical protein [K11690]
- RD110_20895: hypothetical protein [K11690]
- RD110_22435: L-dehydroascorbate transporter large permease subunit [K11690]
- RD110_22670: C4-dicarboxylate ABC transporter permease [K11690]
- RD110_24820: ABC transporter permease [K11690]
- RD110_26175: PAS domain-containing sensor histidine kinase [K11711; EC 2.7.13.3]
- RD110_26170: DNA-binding response regulator [K11712]
- RD110_14335: channel protein TolC [K12340]
- RD110_03680: PAS domain-containing sensor histidine kinase [K13598; EC 2.7.13.3]
- RD110_03675: two-component system response regulator [K13599]
- RD110_19050: hypothetical protein [K14205; EC 2.3.2.3]
- RD110_22250: hypothetical protein [K14987]
- RD110_24590: histidine kinase [K15011; EC 2.7.13.3]
- RD110_24585: two-component system response regulator [K15012]
- RD110_20725: sulfoxide reductase heme-binding subunit YedZ [K17247]
- RD110_25430: two-component sensor histidine kinase [K19621; EC 2.7.13.3]
- RD110_25435: hybrid sensor histidine kinase/response regulator [K19622]
- RD110_00355: C4-dicarboxylate ABC transporter permease [K21393]
- RD110_00095: phosphotyrosine protein phosphatase [K25307; EC 3.1.3.48]
- RD110_21675: hypothetical protein [K25307; EC 3.1.3.48]
- RD110_14610: hypothetical protein [K27078]
- RD110_14615: hypothetical protein [K27078]
- RD110_14630: hypothetical protein [K27078]
